Pathway: Carbon fixation in photosynthetic organisms - Halomonas beimenensis
KEGG pathway hbe00710
Organism: Halomonas beimenensis (Prokaryotes > Bacteria > other Gammaproteobacteria > Halomonas)
Genes are placed on KEGG's reference pathway by orthology. The organism may not use every step.
Class: Metabolism > Energy metabolism

## CAM (Crassulacean acid metabolism), dark (module M00168, complete in this genome)
1) Phosphoenolpyruvate + CO2 => Oxaloacetate. Orthophosphate + Oxaloacetate <=> H2O + Phosphoenolpyruvate + CO2 (R00345, EC 4.1.1.31). Catalysed by phosphoenolpyruvate carboxylase: ppc (BEI_1299).
2) Oxaloacetate => (S)-Malate. (S)-Malate + NAD+ <=> Oxaloacetate + NADH + H+ (R00342, EC 1.1.1.37). Catalysed by malate dehydrogenase: mdh (BEI_2830).

## Reductive pentose phosphate cycle (Calvin cycle) (module M00165, partly present)
1) CO2 + D-Ribulose 1,5-bisphosphate => 3-Phospho-D-glycerate. Reaction R00024. No gene is listed for this step.
2) 3-Phospho-D-glycerate => 3-Phospho-D-glyceroyl phosphate. ATP + 3-Phospho-D-glycerate <=> ADP + 3-Phospho-D-glyceroyl phosphate (R01512, EC 2.7.2.3). Catalysed by phosphoglycerate kinase: BEI_3489.
3) 3-Phospho-D-glyceroyl phosphate => D-Glyceraldehyde 3-phosphate. D-Glyceraldehyde 3-phosphate + Orthophosphate + NAD+ <=> 3-Phospho-D-glyceroyl phosphate + NADH + H+ (R01061, EC 1.2.1.12). Catalysed by glyceraldehyde 3-phosphate dehydrogenase (phosphorylating): BEI_0157, BEI_2168.
4) D-Glyceraldehyde 3-phosphate <=> Glycerone phosphate (R01015, EC 5.3.1.1). Catalysed by triosephosphate isomerase (TIM): BEI_0180.
5) D-Glyceraldehyde 3-phosphate + Glycerone phosphate => D-Fructose 1,6-bisphosphate. D-Fructose 1,6-bisphosphate <=> Glycerone phosphate + D-Glyceraldehyde 3-phosphate (R01068, EC 4.1.2.13). Catalysed by fructose-bisphosphate aldolase, class II: BEI_3490; fructose-bisphosphate aldolase, class I: fbaB (BEI_3485).
6) D-Fructose 1,6-bisphosphate => D-Fructose 6-phosphate. Reaction R00762. No gene is listed for this step.
7) D-Fructose 6-phosphate + D-Glyceraldehyde 3-phosphate <=> D-Erythrose 4-phosphate + D-Xylulose 5-phosphate (R01067, EC 2.2.1.1). Catalysed by transketolase: BEI_2603, BEI_3483.
8) D-Erythrose 4-phosphate + Glycerone phosphate => Sedoheptulose 1,7-bisphosphate. Sedoheptulose 1,7-bisphosphate <=> Glycerone phosphate + D-Erythrose 4-phosphate (R01829, EC 4.1.2.13). Catalysed by fructose-bisphosphate aldolase, class II: BEI_3490; fructose-bisphosphate aldolase, class I: fbaB.
9) From the product of step 7: D-Erythrose 4-phosphate + D-Fructose 6-phosphate => Sedoheptulose 7-phosphate + D-Glyceraldehyde 3-phosphate. Sedoheptulose 7-phosphate + D-Glyceraldehyde 3-phosphate <=> D-Erythrose 4-phosphate + D-Fructose 6-phosphate (R08575, EC 2.2.1.2). Catalysed by transaldolase: BEI_2268, BEI_2604.
10) From the product of step 8: Sedoheptulose 1,7-bisphosphate => Sedoheptulose 7-phosphate. Reaction R01845. No gene is listed for this step.
11) Sedoheptulose 7-phosphate + D-Glyceraldehyde 3-phosphate <=> D-Ribose 5-phosphate + D-Xylulose 5-phosphate (R01641, EC 2.2.1.1). Catalysed by transketolase: BEI_2603, BEI_3483.
12) D-Ribose 5-phosphate <=> D-Ribulose 5-phosphate (R01056, EC 5.3.1.6). Catalysed by ribose 5-phosphate isomerase A: rpiA (BEI_0018).
13) From the product of step 11: D-Xylulose 5-phosphate => D-Ribulose 5-phosphate. D-Ribulose 5-phosphate <=> D-Xylulose 5-phosphate (R01529, EC 5.1.3.1). Catalysed by ribulose-phosphate 3-epimerase: rpe (BEI_0872).
14) D-Ribulose 5-phosphate => D-Ribulose 1,5-bisphosphate. ATP + D-Ribulose 5-phosphate <=> ADP + D-Ribulose 1,5-bisphosphate (R01523, EC 2.7.1.19). Catalysed by phosphoribulokinase: BEI_0750.

## Further reactions
- Oxaloacetate => Phosphoenolpyruvate. ATP + Oxaloacetate <=> ADP + Phosphoenolpyruvate + CO2 (R00341, EC 4.1.1.49). Catalysed by phosphoenolpyruvate carboxykinase (ATP): BEI_2836.
- (S)-Malate <=> Pyruvate + CO2. (S)-Malate + NADP+ <=> Pyruvate + CO2 + NADPH + H+ (R00216, EC 1.1.1.40). Catalysed by malate dehydrogenase (oxaloacetate-decarboxylating)(NADP+): BEI_3171.

## Modules complete in this genome
- CAM (Crassulacean acid metabolism), dark (M00168)
